Glucagon signaling pathway - Balaenoptera acutorostrata scammoni (minke whale)
KEGG pathway bacu04922
Organism: Balaenoptera acutorostrata scammoni (minke whale) (Eukaryotes > Animals > Mammals > Artiodactyla)
Genes are placed on KEGG's reference pathway by orthology. The organism may not use every step.
Class: Organismal Systems > Endocrine system

Glucagon is conventionally regarded as a counterregulatory hormone for insulin and plays a critical anti-hypoglycemic role by maintaining glucose homeostasis in both animals and humans. To increase blood glucose, glucagon promotes hepatic glucose output by increasing glycogenolysis and gluconeogenesis and by decreasing glycogenesis and glycolysis in a concerted fashion via multiple mechanisms. Glucagon also stimulates hepatic mitochondrial beta-oxidation to supply energy for glucose production. Glucagon performs its main effect via activation of adenylate cyclase. The adenylate-cyclase-derived cAMP activates protein kinase A (PKA), which then phosphorylates downstream targets, such as cAMP response element binding protein (CREB) and the bifunctional enzyme 6-phosphofructo-2-kinase/ fructose-2,6-bisphosphatase (one of the isoforms being PFK/FBPase 1, encoded by PFKFB1).

Interactions and regulation (reference wiring, genes placed by orthology):
Key: -> activation, -| inhibition, => induced expression, =| repressed expression, --- binding, -+- dissociation, ..> indirect effect, -/- lost interaction, ... state change.
AKT3/AKT2/AKT1 -> PDE3B
PDE3B -| 3',5'-Cyclic AMP
3',5'-Cyclic AMP -> PRKACA/PRKACB
PRKACA/PRKACB -> CREB1 group (CREB1, ATF2, ATF4, CREB3L2, CREB3, CREB3L4, CREB3L1, CREB3L3, CREB5); ITPR1/ITPR2/ITPR3; PFKFB1; the complex of PHKB group (PHKB, PHKA2, PHKA1, PHKG1, PHKG2) + CALML4 group (CALML4, CALM2, CALM1, CALM3) (phosphorylation)
PRKACA/PRKACB -| SIK2; GYS2/GYS1; PKM (phosphorylation)
PRKACA/PRKACB -> PPP4R3A/PPP4R3B/PPP4C; PRKAA2 group (PRKAA2, PRKAA1, PRKAB1, PRKAB2, PRKAG3, PRKAG2, PRKAG1) (indirect effect)
CREB1 group ... CREB1 group
PPP4R3A/PPP4R3B/PPP4C -| CRTC2 (dephosphorylation)
CRTC2 ... CRTC2
SIK2 -| CRTC2 (phosphorylation)
PRKAA2 group -| ACACA/ACACB (phosphorylation)
the complex of PHKB group + CALML4 group -> PYGM/PYGL/PYGB (phosphorylation)
the complex of CREB1 group + CRTC2 + EP300/CREBBP => PPARGC1A; SIK1; G6PC1 group (G6PC1, G6PC2, G6PC3, 103010774 [G6PC]); PCK1/PCK2; CPT1A/CPT1B/CPT1C
PPARGC1A ... PPARGC1A
SIK1 -| CRTC2 (phosphorylation)
GCG -> GCGR
GCGR -> GNAS/103004158 [GNAS]; GNAQ
GNAQ -> PLCB4 group (PLCB4, PLCB3, PLCB2, PLCB1)
PLCB4 group -> D-myo-Inositol 1,4,5-trisphosphate
D-myo-Inositol 1,4,5-trisphosphate -> ITPR1/ITPR2/ITPR3
GNAS/103004158 [GNAS] -> ADCY2
ADCY2 -> 3',5'-Cyclic AMP
Calcium cation -> CAMK2G group (CAMK2G, CAMK2B, CAMK2D, CAMK2A); PPP3CA group (PPP3CA, PPP3CC, PPP3CB, PPP3R2, PPP3R1)
PPP3CA group -> CRTC2 (dephosphorylation)
CAMK2G group -> FOXO1 (phosphorylation, indirect effect)
FOXO1 ... FOXO1
the complex of PPARGC1A + PPARA => G6PC1 group; PCK1/PCK2; CPT1A/CPT1B/CPT1C
the complex of PPARGC1A + FOXO1 => G6PC1 group; PCK1/PCK2; CPT1A/CPT1B/CPT1C
Malonyl-CoA -| CPT1A/CPT1B/CPT1C
PRMT1 -> FOXO1
beta-D-Fructose 2,6-bisphosphate -> PFKP/PFKM/PFKL
beta-D-Fructose 2,6-bisphosphate -| FBP2/FBP1

Genes:
102998067: L-lactate dehydrogenase B chain-like [K00016; EC 1.1.1.27]
LDHAL6A (103006265): lactate dehydrogenase A like 6A [K00016; EC 1.1.1.27]
103006573: L-lactate dehydrogenase A chain-like [K00016; EC 1.1.1.27]
LDHB (103008045): lactate dehydrogenase B [K00016; EC 1.1.1.27]
LDHAL6B (103015334): L-lactate dehydrogenase A-like 6B-like [K00016; EC 1.1.1.27]
LDHC (103018917): lactate dehydrogenase C [K00016; EC 1.1.1.27]
LDHA (103019556): lactate dehydrogenase A [K00016; EC 1.1.1.27]
PDHA1 (103016773): pyruvate dehydrogenase (lipoamide) alpha 1 [K00161; EC 1.2.4.1]
PDHB (103021119): pyruvate dehydrogenase (lipoamide) beta [K00162; EC 1.2.4.1]
PYGM (102999794): glycogen phosphorylase, muscle associated [K00688; EC 2.4.1.1]
PYGL (103001361): glycogen phosphorylase L [K00688; EC 2.4.1.1]
PYGB (103017056): glycogen phosphorylase B [K00688; EC 2.4.1.1]
GYS2 (103007749): glycogen synthase 2 [K00693; EC 2.4.1.11]
GYS1 (103019791): glycogen synthase 1 [K00693; EC 2.4.1.11]
PFKP (103005952): phosphofructokinase, platelet [K00850; EC 2.7.1.11]
PFKM (103009421): phosphofructokinase, muscle [K00850; EC 2.7.1.11]
PFKL (103014534): phosphofructokinase, liver type [K00850; EC 2.7.1.11]
PHKG1 (103011969): phosphorylase kinase catalytic subunit gamma 1 [K00871; EC 2.7.11.19]
PHKG2 (103020540): phosphorylase kinase catalytic subunit gamma 2 [K00871; EC 2.7.11.19]
PKM (102999998): pyruvate kinase, muscle [K00873; EC 2.7.1.40]
G6PC1 (103002194): glucose-6-phosphatase-like [K01084; EC 3.1.3.9]
G6PC2 (103002931): glucose-6-phosphatase catalytic subunit 2 [K01084; EC 3.1.3.9]
G6PC3 (103004981): glucose-6-phosphatase catalytic subunit 3 [K01084; EC 3.1.3.9]
103010774: glucose-6-phosphatase-like [K01084; EC 3.1.3.9]
PCK1 (103008859): phosphoenolpyruvate carboxykinase 1 [K01596; EC 4.1.1.32]
PCK2 (103019398): phosphoenolpyruvate carboxykinase 2, mitochondrial [K01596; EC 4.1.1.32]
PGAM1 (103007307): phosphoglycerate mutase 1 [K01834; EC 5.4.2.11]
PGAM2 (103020160): phosphoglycerate mutase 2-like [K01834; EC 5.4.2.11]
ACACB (103020229): acetyl-CoA carboxylase beta [K01946; EC 6.4.1.2, 6.3.4.14, 2.1.3.15]
CALML4 (102997439): calmodulin like 4 [K02183]
CALM2 (103000595): calmodulin 2 [K02183]
CALM1 (103001836): calmodulin 1 [K02183]
CALM3 (103021089): calmodulin 3 [K02183]
FBP2 (103003579): fructose-bisphosphatase 2 [K03841; EC 3.1.3.11]
FBP1 (103004125): fructose-bisphosphatase 1 [K03841; EC 3.1.3.11]
PRKACA (103000011): protein kinase cAMP-activated catalytic subunit alpha [K04345; EC 2.7.11.11]
PRKACB (103008319): protein kinase cAMP-activated catalytic subunit beta [K04345; EC 2.7.11.11]
PPP3CA (102997475): protein phosphatase 3 catalytic subunit alpha [K04348; EC 3.1.3.16]
PPP3CC (103008480): protein phosphatase 3 catalytic subunit gamma [K04348; EC 3.1.3.16]
PPP3CB (103009446): protein phosphatase 3 catalytic subunit beta [K04348; EC 3.1.3.16]
ATF4 (103017770): activating transcription factor 4 [K04374]
ATF2 (102999133): activating transcription factor 2 [K04450]
AKT3 (103002026): AKT serine/threonine kinase 3 [K04456; EC 2.7.11.1]
AKT2 (103004139): AKT serine/threonine kinase 2 [K04456; EC 2.7.11.1]
AKT1 (103013147): AKT serine/threonine kinase 1 [K04456; EC 2.7.11.1]
EP300 (103000044): E1A binding protein p300 [K04498; EC 2.3.1.48]
CREBBP (103016523): CREB binding protein [K04498; EC 2.3.1.48]
CAMK2G (102999844): calcium/calmodulin dependent protein kinase II gamma [K04515; EC 2.7.11.17]
CAMK2B (103003341): calcium/calmodulin dependent protein kinase II beta [K04515; EC 2.7.11.17]
CAMK2D (103012734): calcium/calmodulin dependent protein kinase II delta [K04515; EC 2.7.11.17]
CAMK2A (103018247): calcium/calmodulin dependent protein kinase II alpha [K04515; EC 2.7.11.17]
GCGR (103008470): glucagon receptor [K04583]
103004158: neuroendocrine secretory protein 55-like [K04632]
GNAS (103004432): GNAS complex locus [K04632]
GNAQ (103018216): G protein subunit alpha q [K04634]
ITPR1 (103010644): inositol 1,4,5-trisphosphate receptor type 1 [K04958]
ITPR2 (103018280): inositol 1,4,5-trisphosphate receptor type 2 [K04959]
ITPR3 (102999302): inositol 1,4,5-trisphosphate receptor type 3 [K04960]
GCG (103013368): glucagon [K05259]
PLCB4 (102997432): phospholipase C beta 4 [K05858; EC 3.1.4.11]
PLCB3 (103006361): phospholipase C beta 3 [K05858; EC 3.1.4.11]
PLCB2 (103007077): phospholipase C beta 2 [K05858; EC 3.1.4.11]
PLCB1 (103020805): phospholipase C beta 1 [K05858; EC 3.1.4.11]
CREB1 (103017577): cAMP responsive element binding protein 1 [K05870]
PPP3R2 (103009602): protein phosphatase 3 regulatory subunit B, beta [K06268]
PPP3R1 (114238791): serine/threonine-protein phosphatase 2B regulatory subunit [K06268]
PHKB (103003905): phosphorylase kinase alpha/beta subunit [K07190]
PHKA2 (103017349): phosphorylase kinase alpha/beta subunit [K07190]
PHKA1 (103018046): phosphorylase kinase alpha/beta subunit [K07190]
PRKAA2 (103018222): protein kinase AMP-activated catalytic subunit alpha 2 [K07198; EC 2.7.11.31]
PRKAA1 (103019090): protein kinase AMP-activated catalytic subunit alpha 1 [K07198; EC 2.7.11.31]
PRKAB1 (103015065): protein kinase AMP-activated non-catalytic subunit beta 1 [K07199]
PRKAB2 (103019135): protein kinase AMP-activated non-catalytic subunit beta 2 [K07199]
PRKAG3 (102999310): protein kinase AMP-activated non-catalytic subunit gamma 3 [K07200]
PRKAG2 (103000853): protein kinase AMP-activated non-catalytic subunit gamma 2 [K07200]
PRKAG1 (103017735): protein kinase AMP-activated non-catalytic subunit gamma 1 [K07200]
FOXO1 (103020667): forkhead box O1 [K07201]
PPARGC1A (103001143): alpha peroxisome proliferator-activated receptor gamma coactivator 1-alpha [K07202]
PPARA (102999493): peroxisome proliferator activated receptor alpha [K07294]
SLC2A1 (103013089): solute carrier family 2, facilitated glucose transporter member 1-like [K07299]
SLC2A2 (103000646): solute carrier family 2 member 2 [K07593]
ADCY2 (103020085): adenylate cyclase 2 [K08042; EC 4.6.1.1]
CPT1A (103011201): carnitine palmitoyltransferase 1A [K08765; EC 2.3.1.21]
CREB5 (103009193): cAMP responsive element binding protein 5 [K09047]
CREB3L2 (102999898): cAMP responsive element binding protein 3 like 2 [K09048]
CREB3 (103001736): cAMP responsive element binding protein 3 [K09048]
CREB3L4 (103003868): cAMP responsive element binding protein 3 like 4 [K09048]
CREB3L1 (103007680): cAMP responsive element binding protein 3 like 1 [K09048]
CREB3L3 (103018056): cAMP responsive element binding protein 3 like 3 [K09048]
ACACA (103008789): acetyl-CoA carboxylase alpha [K11262; EC 6.4.1.2, 6.3.4.14, 2.1.3.15]
SIRT1 (103011001): sirtuin 1 [K11411; EC 2.3.1.286]
PRMT1 (103004247): protein arginine methyltransferase 1 [K11434; EC 2.1.1.319]
GCK (103004735): glucokinase [K12407; EC 2.7.1.2]
PDE3B (103008332): phosphodiesterase 3B [K13296; EC 3.1.4.17]
PPP4C (103004443): protein phosphatase 4 catalytic subunit [K15423; EC 3.1.3.16]
SIK2 (103002622): salt inducible kinase 2 [K16311; EC 2.7.11.1]
CRTC2 (103004880): CREB regulated transcription coactivator 2 [K16333]
PPP4R3A (102998538): protein phosphatase 4 regulatory subunit 3A [K17491]
PPP4R3B (103006730): protein phosphatase 4 regulatory subunit 3B [K17491]
SIK1 (103011901): salt inducible kinase 1 [K19008; EC 2.7.11.1]
PFKFB1 (103019358): 6-phosphofructo-2-kinase/fructose-2,6-biphosphatase 1 [K19028; EC 2.7.1.105, 3.1.3.46]
CPT1B (103015428): carnitine palmitoyltransferase 1B [K19523; EC 2.3.1.21]
CPT1C (103003703): carnitine palmitoyltransferase 1C [K19524; EC 2.3.1.21]
